A KEGG organism pathway
Organism: Neisseria zoodegmatis (Prokaryotes > Bacteria > Betaproteobacteria > Neisseria)
Projected from a reference pathway through KEGG orthologs, so not all of it need apply to this organism.

[Genes]
ppk (SAMEA4504057_0999): polyphosphate kinase [K00937; EC 2.7.4.1]
pnp (SAMEA4504057_1719): polynucleotide phosphorylase [K00962; EC 2.7.7.8]
pcnB (SAMEA4504057_1400): poly(A) polymerase [K00970; EC 2.7.7.19]
eno (SAMEA4504057_2081): phosphopyruvate hydratase [K01689; EC 4.2.1.11]
rho (SAMEA4504057_2101): transcription termination factor Rho [K03628]
recQ (SAMEA4504057_0429): ATP-dependent DNA helicase [K03654; EC 5.6.2.4]
dnaK (SAMEA4504057_0561): molecular chaperone DnaK [K04043]
groEL (SAMEA4504057_0672): molecular chaperone GroEL [K04077; EC 5.6.1.7]
rne (SAMEA4504057_2130): ribonuclease E [K08300; EC 3.1.26.12]
rppH (SAMEA4504057_0665): putative (di)nucleoside polyphosphate hydrolase [K08311; EC 3.6.1.-]
rhlE_1 (SAMEA4504057_0591): ATP-dependent RNA helicase [K11927; EC 5.6.2.7]
vacB (SAMEA4504057_1425): ribonuclease [K12573; EC 3.1.13.1]
SAMEA4504057_0593: polyphosphate kinase 2 [K22468; EC 2.7.4.34]

This pathway is RNA degradation - Neisseria zoodegmatis.
KEGG pathway nzo03018
Class: Genetic Information Processing > Folding, sorting and degradation
